Pathway: Peptidoglycan biosynthesis - Legionella sainthelensi
KEGG pathway lsh00550
Organism: Legionella sainthelensi (Prokaryotes > Bacteria > other Gammaproteobacteria > Legionella)
Genes are placed on KEGG's reference pathway by orthology. The organism may not use every step.
Class: Metabolism > Glycan biosynthesis and metabolism

Reactions:
  UDP-N-acetyl-alpha-D-glucosamine => UDP-N-acetyl-3-(1-carboxyvinyl)-D-glucosamine. Phosphoenolpyruvate + UDP-N-acetyl-alpha-D-glucosamine <=> UDP-N-acetyl-3-(1-carboxyvinyl)-D-glucosamine + Orthophosphate (R00660, EC 2.5.1.7). Catalysed by UDP-N-acetylglucosamine 1-carboxyvinyltransferase: murA (CAB17_15465).
  UDP-N-acetyl-3-(1-carboxyvinyl)-D-glucosamine => UDP-N-acetylmuramate. UDP-N-acetylmuramate + NAD+ <=> UDP-N-acetyl-3-(1-carboxyvinyl)-D-glucosamine + NADH + H+ (R03191, EC 1.3.1.98). Catalysed by UDP-N-acetylmuramate dehydrogenase: CAB17_13935.
  UDP-N-acetylmuramate => UDP-N-acetylmuramoyl-L-alanine. ATP + UDP-N-acetylmuramate + L-Alanine <=> ADP + Orthophosphate + UDP-N-acetylmuramoyl-L-alanine (R03193, EC 6.3.2.8). Catalysed by UDP-N-acetylmuramate--alanine ligase: CAB17_00580.
  UDP-N-acetylmuramoyl-L-alanine => UDP-N-acetylmuramoyl-L-alanyl-D-glutamate. ATP + UDP-N-acetylmuramoyl-L-alanine + D-Glutamate <=> ADP + Orthophosphate + UDP-N-acetylmuramoyl-L-alanyl-D-glutamate (R02783, EC 6.3.2.9). Catalysed by UDP-N-acetylmuramoylalanine--D-glutamate ligase: CAB17_00590.
  UDP-N-acetylmuramoyl-L-alanyl-gamma-D-glutamyl-L-lysine + D-Alanyl-D-alanine => UDPMurNAc(oyl-L-Ala-D-gamma-Glu-L-Lys-D-Ala-D-Ala). ATP + UDP-N-acetylmuramoyl-L-alanyl-gamma-D-glutamyl-L-lysine + D-Alanyl-D-alanine <=> ADP + Orthophosphate + UDPMurNAc(oyl-L-Ala-D-gamma-Glu-L-Lys-D-Ala-D-Ala) (R04573, EC 6.3.2.10). Catalysed by Alr-MurF fusion protein: alr (CAB17_16120); UDP-N-acetylmuramoyl-tripeptide--D-alanyl-D-alanine ligase: murF (CAB17_00600).
  UDPMurNAc(oyl-L-Ala-D-gamma-Glu-L-Lys-D-Ala-D-Ala) + di-trans,poly-cis-Undecaprenyl phosphate => MurAc(oyl-L-Ala-D-gamma-Glu-L-Lys-D-Ala-D-Ala)-diphospho-undecaprenol. UDPMurNAc(oyl-L-Ala-D-gamma-Glu-L-Lys-D-Ala-D-Ala) + di-trans,poly-cis-Undecaprenyl phosphate <=> UMP + MurAc(oyl-L-Ala-D-gamma-Glu-L-Lys-D-Ala-D-Ala)-diphospho-undecaprenol (R05629, EC 2.7.8.13). Catalysed by phospho-N-acetylmuramoyl-pentapeptide-transferase: CAB17_00595.
  MurAc(oyl-L-Ala-D-gamma-Glu-L-Lys-D-Ala-D-Ala)-diphospho-undecaprenol => Undecaprenyl-diphospho-N-acetylmuramoyl-(N-acetylglucosamine)-L-alanyl-gamma-D-glutamyl-L-lysyl-D-alanyl-D-alanine. MurAc(oyl-L-Ala-D-gamma-Glu-L-Lys-D-Ala-D-Ala)-diphospho-undecaprenol + UDP-N-acetyl-alpha-D-glucosamine <=> Undecaprenyl-diphospho-N-acetylmuramoyl-(N-acetylglucosamine)-L-alanyl-gamma-D-glutamyl-L-lysyl-D-alanyl-D-alanine + UDP (R05662, EC 2.4.1.227). Catalysed by UDP-N-acetylglucosamine--N-acetylmuramyl-(pentapeptide) pyrophosphoryl-undecaprenol N-acetylglucosamine transferase: CAB17_15635.
  UDP-N-acetylmuramoyl-L-alanyl-D-glutamate => UDP-N-acetylmuramoyl-L-alanyl-gamma-D-glutamyl-meso-2,6-diaminopimelate. ATP + UDP-N-acetylmuramoyl-L-alanyl-D-glutamate + meso-2,6-Diaminoheptanedioate <=> ADP + Orthophosphate + UDP-N-acetylmuramoyl-L-alanyl-gamma-D-glutamyl-meso-2,6-diaminopimelate (R02788, EC 6.3.2.13). Catalysed by UDP-N-acetylmuramoyl-L-alanyl-D-glutamate--2,6-diaminopimelate ligase: CAB17_08625.
  UDP-N-acetylmuramoyl-L-alanyl-gamma-D-glutamyl-meso-2,6-diaminopimelate + D-Alanyl-D-alanine => UDP-N-acetylmuramoyl-L-alanyl-D-glutamyl-6-carboxy-L-lysyl-D-alanyl-D-alanine. ATP + UDP-N-acetylmuramoyl-L-alanyl-gamma-D-glutamyl-meso-2,6-diaminopimelate + D-Alanyl-D-alanine <=> ADP + Orthophosphate + UDP-N-acetylmuramoyl-L-alanyl-D-glutamyl-6-carboxy-L-lysyl-D-alanyl-D-alanine (R04617, EC 6.3.2.10). Catalysed by Alr-MurF fusion protein: alr; UDP-N-acetylmuramoyl-tripeptide--D-alanyl-D-alanine ligase: murF.
  UDP-N-acetylmuramoyl-L-alanyl-D-glutamyl-6-carboxy-L-lysyl-D-alanyl-D-alanine + di-trans,poly-cis-Undecaprenyl phosphate => Undecaprenyl-diphospho-N-acetylmuramoyl-L-alanyl-D-glutamyl-meso-2,6-diaminopimeloyl-D-alanyl-D-alanine. UDP-N-acetylmuramoyl-L-alanyl-D-glutamyl-6-carboxy-L-lysyl-D-alanyl-D-alanine + di-trans,poly-cis-Undecaprenyl phosphate <=> UMP + Undecaprenyl-diphospho-N-acetylmuramoyl-L-alanyl-D-glutamyl-meso-2,6-diaminopimeloyl-D-alanyl-D-alanine (R05630, EC 2.7.8.13). Catalysed by phospho-N-acetylmuramoyl-pentapeptide-transferase: CAB17_00595.
  Undecaprenyl-diphospho-N-acetylmuramoyl-L-alanyl-D-glutamyl-meso-2,6-diaminopimeloyl-D-alanyl-D-alanine => Undecaprenyl-diphospho-N-acetylmuramoyl-(N-acetylglucosamine)-L-alanyl-D-glutamyl-meso-2,6-diaminopimeloyl-D-alanyl-D-alanine. Undecaprenyl-diphospho-N-acetylmuramoyl-L-alanyl-D-glutamyl-meso-2,6-diaminopimeloyl-D-alanyl-D-alanine + UDP-N-acetyl-alpha-D-glucosamine <=> Undecaprenyl-diphospho-N-acetylmuramoyl-(N-acetylglucosamine)-L-alanyl-D-glutamyl-meso-2,6-diaminopimeloyl-D-alanyl-D-alanine + UDP (R05032, EC 2.4.1.227). Catalysed by UDP-N-acetylglucosamine--N-acetylmuramyl-(pentapeptide) pyrophosphoryl-undecaprenol N-acetylglucosamine transferase: CAB17_15635.
  UDP-N-acetyl-3-(1-carboxyvinyl)-D-glucosamine => UDP-N-acetylmuramate. UDP-N-acetylmuramate + NADP+ <=> UDP-N-acetyl-3-(1-carboxyvinyl)-D-glucosamine + NADPH + H+ (R03192, EC 1.3.1.98). Catalysed by UDP-N-acetylmuramate dehydrogenase: CAB17_13935.
  D-Alanine <=> D-Alanyl-D-alanine. ATP + 2 D-Alanine <=> ADP + Orthophosphate + D-Alanyl-D-alanine (R01150, EC 6.3.2.4). Catalysed by D-alanine-D-alanine ligase: CAB17_00570.
  trans,trans-Farnesyl diphosphate => di-trans,poly-cis-Undecaprenyl diphosphate. trans,trans-Farnesyl diphosphate + 8 Isopentenyl diphosphate <=> di-trans,poly-cis-Undecaprenyl diphosphate + 8 Diphosphate (R06447, EC 2.5.1.31). Catalysed by undecaprenyl diphosphate synthase: CAB17_00265.

Other genes on the map:
  CAB17_08695: penicillin-binding protein 1A [K05366; EC 2.4.99.28, 3.4.16.4]
  pbpC (CAB17_14010): penicillin-binding protein 1C [K05367; EC 2.4.99.28]
  ftsW (CAB17_00585): putative lipid II flippase FtsW [K03588; EC 2.4.99.28]
  rodA (CAB17_14860): rod shape-determining protein RodA [K05837; EC 2.4.99.28]
  mrdA (CAB17_14855): penicillin-binding protein 2 [K05515; EC 3.4.16.4]
  CAB17_08620: penicillin-binding protein 2 [K03587; EC 3.4.16.4]
  CAB17_13295: D-alanyl-D-alanine carboxypeptidase [K07258; EC 3.4.16.4]
  dacB (CAB17_14275): D-alanyl-D-alanine carboxypeptidase/D-alanyl-D-alanine-endopeptidase [K07259; EC 3.4.16.4, 3.4.21.-]
  dacB (CAB17_18620): D-alanyl-D-alanine carboxypeptidase/D-alanyl-D-alanine-endopeptidase [K07259; EC 3.4.16.4, 3.4.21.-]
